# Secondary metabolism > phenolics > p-coumaroyl-CoA biosynthesis > cinnamate 4-hydroxylase (C4H)

Organism: Vanilla planifolia
Source: MapMan bin assignment (PLAZA 5.0)

Genes assigned to this bin (1):
- HPP92_006690

Identifier: 9.2.1.2
Parent bin: Secondary metabolism > phenolics > p-coumaroyl-CoA biosynthesis
